Molybdopterin biosynthesis in Rippkaea orientalis PCC 8801

Genome GCF_000021805.1 (Cyanobacteriota); 10 of 12 orthologous groups present.

- ModA, ABC-type molybdate transport system, periplasmic component (COG0725): PCC8801_RS10570 (WP_012595463.1, 262 aa)
- ModB, ABC-type molybdate transport system, permease component (COG4149): PCC8801_RS10575 (WP_012595464.1, 604 aa)
- MoaA, GTP 3',8-cyclase MoaA (COG2896; EC 4.1.99.22): PCC8801_RS08610 (WP_012595088.1, 329 aa)
  GTP + AH2 + S-adenosyl-L-methionine = (8S)-3',8-cyclo-7,8-dihydroguanosine 5'-triphosphate + 5'-deoxyadenosine + L-methionine + A + H(+)
- MoaC, Molybdenum cofactor biosynthesis enzyme MoaC (COG0315; EC 4.6.1.17): PCC8801_RS16965 (WP_012596706.1, 162 aa)
  (8S)-3',8-cyclo-7,8-dihydroguanosine 5'-triphosphate = cyclic pyranopterin phosphate + diphosphate
- MoaE, Molybdopterin synthase catalytic subunit MoaE (COG0314; EC 2.8.1.12): PCC8801_RS03790 (WP_012594130.1, 160 aa)
  2 [molybdopterin-synthase sulfur-carrier protein]-C-terminal-Gly-aminoethanethioate + cyclic pyranopterin phosphate + H2O = molybdopterin + 2 [molybdopterin-synthase sulfur-carrier protein]-C-terminal Gly-Gly + 2 H(+)
- MoaD, Molybdopterin synthase sulfur carrier subunit MoaD (COG1977; EC 2.8.1.12): PCC8801_RS19665 (WP_012597220.1, 91 aa), PCC8801_RS20455 (WP_015957310.1, 88 aa)
  2 [molybdopterin-synthase sulfur-carrier protein]-C-terminal-Gly-aminoethanethioate + cyclic pyranopterin phosphate + H2O = molybdopterin + 2 [molybdopterin-synthase sulfur-carrier protein]-C-terminal Gly-Gly + 2 H(+)
- MobA, Molybdopterin-guanine dinucleotide biosynthesis protein A (COG0746; EC 2.7.7.77): PCC8801_RS00910 (WP_012593565.1, 196 aa)
  Mo-molybdopterin + GTP + H(+) = Mo-molybdopterin guanine dinucleotide + diphosphate
- ThiF, Molybdopterin biosynthesis adenylyltransferase (COG0476; EC 2.7.7.80): PCC8801_RS08740 (WP_012595113.1, 266 aa), PCC8801_RS14175 (WP_012596168.1, 390 aa)
  [molybdopterin-synthase sulfur-carrier protein]-C-terminal Gly-Gly + ATP + H(+) = [molybdopterin-synthase sulfur-carrier protein]-C-terminal Gly-Gly-AMP + diphosphate
- MoeA, Molybdopterin Mo-transferase (COG0303; EC 2.10.1.1): PCC8801_RS17450 (WP_012596805.1, 409 aa)
  adenylyl-molybdopterin + molybdate = Mo-molybdopterin + AMP + H(+)
- MoaB, Molybdopterin adenylyltransferase MoaB/MogA (COG0521; EC 2.7.7.75): PCC8801_RS05910 (WP_012594551.1, 167 aa)
  molybdopterin + ATP + H(+) = adenylyl-molybdopterin + diphosphate
Not found in this genome: ModC (COG4148), MobB (COG1763)
